Nucleotide excision repair - Methylacidiphilum kamchatkense
KEGG pathway mkc03420
Organism: Methylacidiphilum kamchatkense (Prokaryotes > Bacteria > Verrucomicrobiota > Methylacidiphilum)
The steps and any description are KEGG's general ones. This genome's genes are matched to them by orthology.
Class: Genetic Information Processing > Replication and repair

[Genes]
  kam1_1865: transcription-repair coupling factor (superfamily II helicase) [K03723; EC 5.6.2.4]
  kam1_1844: excinuclease ABC subunit A [K03701]
  kam1_2006: excinuclease ABC subunit A [K03701]
  kam1_521: excinuclease ABC subunit B [K03702]
  kam1_1524: excinuclease ABC subunit C [K03703]
  kam1_943: DNA helicase-2/ATP-dependent DNA helicase PcrA [K03657; EC 5.6.2.4]
  kam1_1730: DNA ligase (NAD+) [K01972; EC 6.5.1.2]
